Pathway: Cobalamin transport and metabolism - Cyanobium gracile
KEGG pathway cgc04980
Organism: Cyanobium gracile (Prokaryotes > Bacteria > Cyanobacteriota > Cyanobium)
Genes are placed on KEGG's reference pathway by orthology. The organism may not use every step.
Class: Organismal Systems > Digestive system

## Interactions and regulation (reference wiring, genes placed by orthology)
- Cyagr_2056 [MMAB] activates Cob(II)alamin by binding.

## Genes
- Cyagr_2056: ATP:corrinoid adenosyltransferase [K00798; EC 2.5.1.17]
- Cyagr_0565: 5-methyltetrahydrofolate--homocysteine methyltransferase [K00548; EC 2.1.1.13]
